Carnitine biosynthesis in Colletotrichum fioriniae PJ7

Class: Amine and polyamine biosynthesis. Proteins placed by automatic annotation (unreviewed entries).

Other members. Genes: CFIO01_13670 (A0A010QIL8)
